CMP-3-deoxy-D-manno-octulosonate biosynthesis in Vibrio agarilyticus

Class: Nucleotide-sugar biosynthesis. Proteins placed by automatic annotation (unreviewed entries).

Sub-pathway: CMP-3-deoxy-D-manno-octulosonate from 3-deoxy-D-manno-octulosonate and CTP
Step 1 of 1: 3-deoxy-manno-octulosonate cytidylyltransferase (EC 2.7.7.38). Genes: kdsB (HGP28_09060, A0A7X8TR01)
  3-deoxy-alpha-D-manno-oct-2-ulosonate + CTP = CMP-3-deoxy-beta-D-manno-octulosonate + diphosphate [RHEA:23448]
